One subsystem of Path2Models BMID000000140306, a genome-scale metabolic model of Paenibacillus terrae (strain HPL-003): 17 reactions and 13 genes.
The model assigns no subsystems; reactions are grouped by the KEGG pathway of their KEGG reaction, so a group may be only a fragment of its pathway. Arrows are two-way because the pipeline did not curate directions.

- CoA + acetoacetyl-CoA(4-) <=> 2 acetyl-CoA(4-) in the intracellular. Acetyl-CoA:acetyl-CoA C-acetyltransferase (EC 2.3.1.16, 2.3.1.9), encoded by HPL003_14120.
- H(+) + pyruvate + D-glyceraldehyde 3-phosphate <=> CO(2) + 1-deoxy-D-xylulose 5-phosphate(2-) in the intracellular. 1-Deoxy-D-xylulose-5-phosphate pyruvate-lyase (carboxylating) (EC 2.2.1.7), encoded by HPL003_24050.
- H(+) + NADPH + 1-deoxy-D-xylulose 5-phosphate(2-) <=> 2-C-methyl-D-erythritol 4-phosphate(2-) + NADP(+) in the intracellular. 1-Deoxy-D-xylulose-5-phosphate isomeroreductase (EC 1.1.1.267), encoded by HPL003_18335.
- H(+) + diphosphate(3-) + 4-CDP-2-C-methyl-D-erythritol(2-) <=> H(+) + 2-C-methyl-D-erythritol 4-phosphate(2-) + CTP(3-) in the intracellular. CTP: 2-C-Methyl-D-erythritol 4-phosphate cytidylyltransferase (EC 2.7.7.60), encoded by HPL003_04025.
- Dimethylallyl diphosphate + H2O + NADP(+) <=> H(+) + NADPH + 1-hydroxy-2-methyl-2-(E)-butenyl 4-diphosphate in the intracellular. dimethyallyl diphosphate:NADP+ oxidoreductase (EC 1.17.1.2), encoded by HPL003_15725.
- H(+) + 2-C-methyl-D-erythritol 2,4-cyclic diphosphate(2-) + 2 reduced ferredoxin <=> 2 oxidized ferredoxin + H2O + 1-hydroxy-2-methyl-2-(E)-butenyl 4-diphosphate in the intracellular. (E)-4-hydroxy-3-methylbut-2-en-1-yl-diphosphate:oxidized ferredoxin oxidoreductase (hydrating) (EC 1.17.7.1), encoded by HPL003_00195.
- Dimethylallyl diphosphate + H2O + NAD(+) <=> H(+) + NADH(2-) + 1-hydroxy-2-methyl-2-(E)-butenyl 4-diphosphate in the intracellular. R08210 (EC 1.17.1.2), encoded by HPL003_15725.
- H2O + NADP(+) + Isopentenyl diphosphate <=> H(+) + NADPH + 1-hydroxy-2-methyl-2-(E)-butenyl 4-diphosphate in the intracellular. isopentenyl-diphosphate:NAD(P)+ oxidoreductase (EC 1.17.1.2), encoded by HPL003_15725.
- H2O + NAD(+) + Isopentenyl diphosphate <=> H(+) + NADH(2-) + 1-hydroxy-2-methyl-2-(E)-butenyl 4-diphosphate in the intracellular. isopentenyl-diphosphate:NAD+ oxidoreductase (EC 1.17.1.2), encoded by HPL003_15725.
- H(+) + 4-CDP-2-C-methyl-D-erythritol 2-phosphate + ADP <=> 4-CDP-2-C-methyl-D-erythritol(2-) + ATP in the intracellular. ATP:4-(Cytidine 5'-diphospho)-2-C-methyl-D-erythritol 2-phosphotransferase (EC 2.7.1.148), encoded by HPL003_07645.
- 4-CDP-2-C-methyl-D-erythritol 2-phosphate <=> 2-C-methyl-D-erythritol 2,4-cyclic diphosphate(2-) + CMP in the intracellular. 2-Phospho-4-(cytidine 5'-diphospho)-2-C-methyl-D-erythritol CMP-lyase (cyclizing) (EC 4.6.1.12), encoded by HPL003_04020.
- Dimethylallyl diphosphate <=> Isopentenyl diphosphate in the intracellular. Isopentenyl-diphosphate delta3-delta2-isomerase (EC 5.3.3.2), encoded by HPL003_04875.
- Dimethylallyl diphosphate + Isopentenyl diphosphate <=> Geranyl diphosphate + diphosphate(3-) in the intracellular. GPPSYN-RXN (EC 2.5.1.1, 2.5.1.10, 2.5.1.29), encoded by HPL003_24055.
- Geranyl diphosphate + Isopentenyl diphosphate <=> diphosphate(3-) + Farnesyl diphosphate in the intracellular. Geranyl-diphosphate:isopentenyl-diphosphate geranyltrans-transferase (EC 2.5.1.1, 2.5.1.10, 2.5.1.29), encoded by HPL003_24055.
- Farnesyl diphosphate + 8 Isopentenyl diphosphate <=> 8 diphosphate(3-) + Undecaprenyl diphosphate in the intracellular. (2E,6E)-farnesyl-diphosphate:isopentenyl-diphosphate cistransferase (adding 8 isopentenyl units) (EC 2.5.1.31), encoded by HPL003_18325.
- Farnesyl diphosphate + Isopentenyl diphosphate <=> diphosphate(3-) + Geranylgeranyl diphosphate in the intracellular. trans,trans-Farnesyl-diphosphate:isopentenyl-diphosphate farnesyltranstransferase (EC 2.5.1.29), encoded by HPL003_24055.
- Farnesyl diphosphate + 4 Isopentenyl diphosphate <=> 4 diphosphate(3-) + all-trans-Heptaprenyl diphosphate in the intracellular. (2E,6E)-farnesyl-diphosphate:isopentenyl-diphosphate farnesyltranstransferase (adding 4 isopentenyl units) (EC 2.5.1.30), encoded by HPL003_23400 or HPL003_23425.

Genes: HPL003_14120, HPL003_24050, HPL003_18335, HPL003_04025, HPL003_07645, HPL003_04020, HPL003_00195, HPL003_15725, HPL003_04875, HPL003_24055, HPL003_18325, HPL003_23400, HPL003_23425

Subsystem: Terpenoid backbone biosynthesis